MapMan bin: Protein homeostasis (part 2 of 2)
Species: Lactuca sativa
Database: MapMan bin assignment (PLAZA 5.0)
Identifier: 19
Child terms with annotated genes: Protein homeostasis > protein quality control (153); Protein homeostasis > ubiquitin-proteasome system (786); Protein homeostasis > autophagy (59); Protein homeostasis > proteolysis (476); Protein homeostasis > protein repair (1)

Protein homeostasis > ubiquitin-proteasome system, continued:
Lsat_1_v5_gn_7_14940, Lsat_1_v5_gn_7_16760, Lsat_1_v5_gn_7_17541, Lsat_1_v5_gn_7_18961, Lsat_1_v5_gn_7_19480, Lsat_1_v5_gn_7_19621, Lsat_1_v5_gn_7_20760, Lsat_1_v5_gn_7_21121, Lsat_1_v5_gn_7_25401, Lsat_1_v5_gn_7_2581, Lsat_1_v5_gn_7_2680, Lsat_1_v5_gn_7_27760, Lsat_1_v5_gn_7_2780, Lsat_1_v5_gn_7_28440, Lsat_1_v5_gn_7_29680, Lsat_1_v5_gn_7_31981, Lsat_1_v5_gn_7_41260, Lsat_1_v5_gn_7_4361, Lsat_1_v5_gn_7_46800, Lsat_1_v5_gn_7_4761, Lsat_1_v5_gn_7_50080, Lsat_1_v5_gn_7_53021, Lsat_1_v5_gn_7_54181, Lsat_1_v5_gn_7_5561, Lsat_1_v5_gn_7_56141,
Lsat_1_v5_gn_7_61700, Lsat_1_v5_gn_7_70200, Lsat_1_v5_gn_7_71280, Lsat_1_v5_gn_7_72040, Lsat_1_v5_gn_7_72081, Lsat_1_v5_gn_7_76281, Lsat_1_v5_gn_7_82160, Lsat_1_v5_gn_7_83740, Lsat_1_v5_gn_7_88601, Lsat_1_v5_gn_7_91601, Lsat_1_v5_gn_7_91840, Lsat_1_v5_gn_7_92600, Lsat_1_v5_gn_7_92681, Lsat_1_v5_gn_8_100521, Lsat_1_v5_gn_8_100560, Lsat_1_v5_gn_8_100600, Lsat_1_v5_gn_8_10080, Lsat_1_v5_gn_8_10180, Lsat_1_v5_gn_8_102781, Lsat_1_v5_gn_8_103981, Lsat_1_v5_gn_8_106861, Lsat_1_v5_gn_8_106881, Lsat_1_v5_gn_8_109901, Lsat_1_v5_gn_8_111181, Lsat_1_v5_gn_8_113441,
Lsat_1_v5_gn_8_115601, Lsat_1_v5_gn_8_121601, Lsat_1_v5_gn_8_123101, Lsat_1_v5_gn_8_123221, Lsat_1_v5_gn_8_123241, Lsat_1_v5_gn_8_124281, Lsat_1_v5_gn_8_128041, Lsat_1_v5_gn_8_131680, Lsat_1_v5_gn_8_133061, Lsat_1_v5_gn_8_133141, Lsat_1_v5_gn_8_133421, Lsat_1_v5_gn_8_133561, Lsat_1_v5_gn_8_134981, Lsat_1_v5_gn_8_137820, Lsat_1_v5_gn_8_141080, Lsat_1_v5_gn_8_141900, Lsat_1_v5_gn_8_142020, Lsat_1_v5_gn_8_14561, Lsat_1_v5_gn_8_14601, Lsat_1_v5_gn_8_14841, Lsat_1_v5_gn_8_149501, Lsat_1_v5_gn_8_149900, Lsat_1_v5_gn_8_150000, Lsat_1_v5_gn_8_150380, Lsat_1_v5_gn_8_15080,
Lsat_1_v5_gn_8_159281, Lsat_1_v5_gn_8_159821, Lsat_1_v5_gn_8_16180, Lsat_1_v5_gn_8_165821, Lsat_1_v5_gn_8_20081, Lsat_1_v5_gn_8_21961, Lsat_1_v5_gn_8_22021, Lsat_1_v5_gn_8_22121, Lsat_1_v5_gn_8_22181, Lsat_1_v5_gn_8_27020, Lsat_1_v5_gn_8_27340, Lsat_1_v5_gn_8_32720, Lsat_1_v5_gn_8_35861, Lsat_1_v5_gn_8_36361, Lsat_1_v5_gn_8_36680, Lsat_1_v5_gn_8_37720, Lsat_1_v5_gn_8_38240, Lsat_1_v5_gn_8_39020, Lsat_1_v5_gn_8_40740, Lsat_1_v5_gn_8_40821, Lsat_1_v5_gn_8_41020, Lsat_1_v5_gn_8_41201, Lsat_1_v5_gn_8_42581, Lsat_1_v5_gn_8_42780, Lsat_1_v5_gn_8_43480,
Lsat_1_v5_gn_8_5181, Lsat_1_v5_gn_8_52720, Lsat_1_v5_gn_8_53500, Lsat_1_v5_gn_8_54200, Lsat_1_v5_gn_8_54481, Lsat_1_v5_gn_8_55580, Lsat_1_v5_gn_8_57241, Lsat_1_v5_gn_8_58161, Lsat_1_v5_gn_8_61360, Lsat_1_v5_gn_8_62300, Lsat_1_v5_gn_8_6341, Lsat_1_v5_gn_8_65560, Lsat_1_v5_gn_8_65840, Lsat_1_v5_gn_8_68260, Lsat_1_v5_gn_8_7120, Lsat_1_v5_gn_8_72880, Lsat_1_v5_gn_8_74580, Lsat_1_v5_gn_8_75660, Lsat_1_v5_gn_8_75941, Lsat_1_v5_gn_8_76040, Lsat_1_v5_gn_8_76881, Lsat_1_v5_gn_8_77420, Lsat_1_v5_gn_8_81981, Lsat_1_v5_gn_8_83800, Lsat_1_v5_gn_8_84101,
Lsat_1_v5_gn_8_85240, Lsat_1_v5_gn_8_87621, Lsat_1_v5_gn_8_881, Lsat_1_v5_gn_8_89420, Lsat_1_v5_gn_8_89961, Lsat_1_v5_gn_8_90020, Lsat_1_v5_gn_8_91140, Lsat_1_v5_gn_8_94540, Lsat_1_v5_gn_8_95561, Lsat_1_v5_gn_8_98701, Lsat_1_v5_gn_8_99721, Lsat_1_v5_gn_9_101220, Lsat_1_v5_gn_9_107940, Lsat_1_v5_gn_9_109321, Lsat_1_v5_gn_9_11120, Lsat_1_v5_gn_9_112340, Lsat_1_v5_gn_9_112541, Lsat_1_v5_gn_9_116181, Lsat_1_v5_gn_9_11741, Lsat_1_v5_gn_9_12141, Lsat_1_v5_gn_9_12280, Lsat_1_v5_gn_9_13560, Lsat_1_v5_gn_9_14500, Lsat_1_v5_gn_9_15540, Lsat_1_v5_gn_9_15821,
Lsat_1_v5_gn_9_17860, Lsat_1_v5_gn_9_17921, Lsat_1_v5_gn_9_18560, Lsat_1_v5_gn_9_18841, Lsat_1_v5_gn_9_19220, Lsat_1_v5_gn_9_21601, Lsat_1_v5_gn_9_23160, Lsat_1_v5_gn_9_2400, Lsat_1_v5_gn_9_24621, Lsat_1_v5_gn_9_25941, Lsat_1_v5_gn_9_29000, Lsat_1_v5_gn_9_30321, Lsat_1_v5_gn_9_3501, Lsat_1_v5_gn_9_36540, Lsat_1_v5_gn_9_39880, Lsat_1_v5_gn_9_40381, Lsat_1_v5_gn_9_43200, Lsat_1_v5_gn_9_43381, Lsat_1_v5_gn_9_4400, Lsat_1_v5_gn_9_4501, Lsat_1_v5_gn_9_4540, Lsat_1_v5_gn_9_45700, Lsat_1_v5_gn_9_49341, Lsat_1_v5_gn_9_52140, Lsat_1_v5_gn_9_54340,
Lsat_1_v5_gn_9_55280, Lsat_1_v5_gn_9_59920, Lsat_1_v5_gn_9_61500, Lsat_1_v5_gn_9_64961, Lsat_1_v5_gn_9_65361, Lsat_1_v5_gn_9_66761, Lsat_1_v5_gn_9_68660, Lsat_1_v5_gn_9_68740, Lsat_1_v5_gn_9_70121, Lsat_1_v5_gn_9_73540, Lsat_1_v5_gn_9_74441, Lsat_1_v5_gn_9_74821, Lsat_1_v5_gn_9_75061, Lsat_1_v5_gn_9_76000, Lsat_1_v5_gn_9_77261, Lsat_1_v5_gn_9_80920, Lsat_1_v5_gn_9_81101, Lsat_1_v5_gn_9_81160, Lsat_1_v5_gn_9_81600, Lsat_1_v5_gn_9_82520, Lsat_1_v5_gn_9_8321, Lsat_1_v5_gn_9_83361, Lsat_1_v5_gn_9_8660, Lsat_1_v5_gn_9_88440, Lsat_1_v5_gn_9_88720,
Lsat_1_v5_gn_9_89280, Lsat_1_v5_gn_9_91580, Lsat_1_v5_gn_9_92480, Lsat_1_v5_gn_9_92540, Lsat_1_v5_gn_9_93780, Lsat_1_v5_gn_9_93880, Lsat_1_v5_gn_9_96860, Lsat_1_v5_gn_9_98081, Lsat_1_v5_gn_9_99180, Lsat_1_v5_gn_9_99401, Lsat_1_v5_gn_9_9980

Protein homeostasis > autophagy (59):
- Lsat_1_v5_gn_0_39700
- Lsat_1_v5_gn_1_27780
- Lsat_1_v5_gn_1_28641
- Lsat_1_v5_gn_1_69041
- Lsat_1_v5_gn_2_136800
- Lsat_1_v5_gn_2_46161
- Lsat_1_v5_gn_2_66680
- Lsat_1_v5_gn_2_86920
- Lsat_1_v5_gn_3_122660
- Lsat_1_v5_gn_3_139961
- Lsat_1_v5_gn_3_19420
- Lsat_1_v5_gn_3_5420
- Lsat_1_v5_gn_3_67061
- Lsat_1_v5_gn_4_161060
- Lsat_1_v5_gn_4_21881
- Lsat_1_v5_gn_4_45540
- Lsat_1_v5_gn_4_77240
- Lsat_1_v5_gn_4_78400
- Lsat_1_v5_gn_4_92920
- Lsat_1_v5_gn_5_101220
- Lsat_1_v5_gn_5_106920
- Lsat_1_v5_gn_5_3700
- Lsat_1_v5_gn_5_37921
- Lsat_1_v5_gn_5_39040
- Lsat_1_v5_gn_5_5681
- Lsat_1_v5_gn_5_73041
- Lsat_1_v5_gn_5_89080
- Lsat_1_v5_gn_5_9340
- Lsat_1_v5_gn_6_102021
- Lsat_1_v5_gn_6_3081
- Lsat_1_v5_gn_6_61160
- Lsat_1_v5_gn_6_87540
- Lsat_1_v5_gn_7_109861
- Lsat_1_v5_gn_7_16200
- Lsat_1_v5_gn_7_23000
- Lsat_1_v5_gn_7_39580
- Lsat_1_v5_gn_7_4301
- Lsat_1_v5_gn_7_50861
- Lsat_1_v5_gn_8_11281
- Lsat_1_v5_gn_8_12960
- Lsat_1_v5_gn_8_131800
- Lsat_1_v5_gn_8_140081
- Lsat_1_v5_gn_8_1421
- Lsat_1_v5_gn_8_33860
- Lsat_1_v5_gn_8_45601
- Lsat_1_v5_gn_8_54600
- Lsat_1_v5_gn_8_60780
- Lsat_1_v5_gn_8_64740
- Lsat_1_v5_gn_8_84601
- Lsat_1_v5_gn_9_110121
- Lsat_1_v5_gn_9_16901
- Lsat_1_v5_gn_9_1741
- Lsat_1_v5_gn_9_3041
- Lsat_1_v5_gn_9_51820
- Lsat_1_v5_gn_9_60841
- Lsat_1_v5_gn_9_6500
- Lsat_1_v5_gn_9_8721
- Lsat_1_v5_gn_9_87401
- Lsat_1_v5_gn_9_99560

Protein homeostasis > proteolysis (476):
Lsat_1_v5_gn_0_11921 Lsat_1_v5_gn_0_14240 Lsat_1_v5_gn_0_18421 Lsat_1_v5_gn_0_1880 Lsat_1_v5_gn_0_1981 Lsat_1_v5_gn_0_2320 Lsat_1_v5_gn_0_37861 Lsat_1_v5_gn_0_38780 Lsat_1_v5_gn_0_39321 Lsat_1_v5_gn_0_47441 Lsat_1_v5_gn_0_7500 Lsat_1_v5_gn_0_9801 Lsat_1_v5_gn_1_103840 Lsat_1_v5_gn_1_103920 Lsat_1_v5_gn_1_104341 Lsat_1_v5_gn_1_104541 Lsat_1_v5_gn_1_104761 Lsat_1_v5_gn_1_104781 Lsat_1_v5_gn_1_104801 Lsat_1_v5_gn_1_104821 Lsat_1_v5_gn_1_104861 Lsat_1_v5_gn_1_104881 Lsat_1_v5_gn_1_114540 Lsat_1_v5_gn_1_114580 Lsat_1_v5_gn_1_114741
Lsat_1_v5_gn_1_114780 Lsat_1_v5_gn_1_115840 Lsat_1_v5_gn_1_118280 Lsat_1_v5_gn_1_118321 Lsat_1_v5_gn_1_118400 Lsat_1_v5_gn_1_119141 Lsat_1_v5_gn_1_119700 Lsat_1_v5_gn_1_122780 Lsat_1_v5_gn_1_123221 Lsat_1_v5_gn_1_124421 Lsat_1_v5_gn_1_129521 Lsat_1_v5_gn_1_14381 Lsat_1_v5_gn_1_18261 Lsat_1_v5_gn_1_18561 Lsat_1_v5_gn_1_21441 Lsat_1_v5_gn_1_22260 Lsat_1_v5_gn_1_22320 Lsat_1_v5_gn_1_22340 Lsat_1_v5_gn_1_22360 Lsat_1_v5_gn_1_22380 Lsat_1_v5_gn_1_24881 Lsat_1_v5_gn_1_25800 Lsat_1_v5_gn_1_27961 Lsat_1_v5_gn_1_28720 Lsat_1_v5_gn_1_29301
Lsat_1_v5_gn_1_31961 Lsat_1_v5_gn_1_32021 Lsat_1_v5_gn_1_35961 Lsat_1_v5_gn_1_36540 Lsat_1_v5_gn_1_42160 Lsat_1_v5_gn_1_5181 Lsat_1_v5_gn_1_52760 Lsat_1_v5_gn_1_53360 Lsat_1_v5_gn_1_53641 Lsat_1_v5_gn_1_53661 Lsat_1_v5_gn_1_56360 Lsat_1_v5_gn_1_61380 Lsat_1_v5_gn_1_61401 Lsat_1_v5_gn_1_61561 Lsat_1_v5_gn_1_61581 Lsat_1_v5_gn_1_6280 Lsat_1_v5_gn_1_65200 Lsat_1_v5_gn_1_69140 Lsat_1_v5_gn_1_69501 Lsat_1_v5_gn_1_76121 Lsat_1_v5_gn_1_85580 Lsat_1_v5_gn_1_87521 Lsat_1_v5_gn_1_90040 Lsat_1_v5_gn_2_102120 Lsat_1_v5_gn_2_104640
Lsat_1_v5_gn_2_108421 Lsat_1_v5_gn_2_111441 Lsat_1_v5_gn_2_111781 Lsat_1_v5_gn_2_111800 Lsat_1_v5_gn_2_111881 Lsat_1_v5_gn_2_112040 Lsat_1_v5_gn_2_112080 Lsat_1_v5_gn_2_112120 Lsat_1_v5_gn_2_112140 Lsat_1_v5_gn_2_113081 Lsat_1_v5_gn_2_113681 Lsat_1_v5_gn_2_117181 Lsat_1_v5_gn_2_117241 Lsat_1_v5_gn_2_118260 Lsat_1_v5_gn_2_12101 Lsat_1_v5_gn_2_12201 Lsat_1_v5_gn_2_124260 Lsat_1_v5_gn_2_129680 Lsat_1_v5_gn_2_129920 Lsat_1_v5_gn_2_131280 Lsat_1_v5_gn_2_134721 Lsat_1_v5_gn_2_136101 Lsat_1_v5_gn_2_17020 Lsat_1_v5_gn_2_17500 Lsat_1_v5_gn_2_18340
Lsat_1_v5_gn_2_18380 Lsat_1_v5_gn_2_25300 Lsat_1_v5_gn_2_28400 Lsat_1_v5_gn_2_3121 Lsat_1_v5_gn_2_34201 Lsat_1_v5_gn_2_36200 Lsat_1_v5_gn_2_37681 Lsat_1_v5_gn_2_4420 Lsat_1_v5_gn_2_50460 Lsat_1_v5_gn_2_5181 Lsat_1_v5_gn_2_54741 Lsat_1_v5_gn_2_55360 Lsat_1_v5_gn_2_55601 Lsat_1_v5_gn_2_6021 Lsat_1_v5_gn_2_68440 Lsat_1_v5_gn_2_72240 Lsat_1_v5_gn_2_7800 Lsat_1_v5_gn_2_78501 Lsat_1_v5_gn_2_79721 Lsat_1_v5_gn_2_81521 Lsat_1_v5_gn_2_82261 Lsat_1_v5_gn_2_84581 Lsat_1_v5_gn_2_84641 Lsat_1_v5_gn_2_92021 Lsat_1_v5_gn_2_93661
Lsat_1_v5_gn_2_93961 Lsat_1_v5_gn_2_96681 Lsat_1_v5_gn_2_98981 Lsat_1_v5_gn_2_99021 Lsat_1_v5_gn_2_99360 Lsat_1_v5_gn_3_112100 Lsat_1_v5_gn_3_112240 Lsat_1_v5_gn_3_117001 Lsat_1_v5_gn_3_122520 Lsat_1_v5_gn_3_123400 Lsat_1_v5_gn_3_125141 Lsat_1_v5_gn_3_125261 Lsat_1_v5_gn_3_125341 Lsat_1_v5_gn_3_125760 Lsat_1_v5_gn_3_125940 Lsat_1_v5_gn_3_128240 Lsat_1_v5_gn_3_135061 Lsat_1_v5_gn_3_139440 Lsat_1_v5_gn_3_140680 Lsat_1_v5_gn_3_23101 Lsat_1_v5_gn_3_2341 Lsat_1_v5_gn_3_2361 Lsat_1_v5_gn_3_29981 Lsat_1_v5_gn_3_3161 Lsat_1_v5_gn_3_3380
Lsat_1_v5_gn_3_3401 Lsat_1_v5_gn_3_35301 Lsat_1_v5_gn_3_35341 Lsat_1_v5_gn_3_40660 Lsat_1_v5_gn_3_42561 Lsat_1_v5_gn_3_43301 Lsat_1_v5_gn_3_5360 Lsat_1_v5_gn_3_55001 Lsat_1_v5_gn_3_55021 Lsat_1_v5_gn_3_61320 Lsat_1_v5_gn_3_61340 Lsat_1_v5_gn_3_71480 Lsat_1_v5_gn_3_73741 Lsat_1_v5_gn_3_82480 Lsat_1_v5_gn_3_87680 Lsat_1_v5_gn_3_90340 Lsat_1_v5_gn_3_91220 Lsat_1_v5_gn_3_980 Lsat_1_v5_gn_4_116941 Lsat_1_v5_gn_4_119740 Lsat_1_v5_gn_4_121761 Lsat_1_v5_gn_4_123441 Lsat_1_v5_gn_4_124221 Lsat_1_v5_gn_4_124301 Lsat_1_v5_gn_4_124781
Lsat_1_v5_gn_4_124821 Lsat_1_v5_gn_4_124841 Lsat_1_v5_gn_4_124880 Lsat_1_v5_gn_4_124900 Lsat_1_v5_gn_4_127421 Lsat_1_v5_gn_4_127640 Lsat_1_v5_gn_4_129361 Lsat_1_v5_gn_4_129381 Lsat_1_v5_gn_4_129401 Lsat_1_v5_gn_4_129461 Lsat_1_v5_gn_4_132220 Lsat_1_v5_gn_4_136181 Lsat_1_v5_gn_4_136401 Lsat_1_v5_gn_4_141761 Lsat_1_v5_gn_4_144080 Lsat_1_v5_gn_4_144520 Lsat_1_v5_gn_4_145001 Lsat_1_v5_gn_4_154680 Lsat_1_v5_gn_4_155160 Lsat_1_v5_gn_4_155781 Lsat_1_v5_gn_4_158581 Lsat_1_v5_gn_4_159481 Lsat_1_v5_gn_4_162321 Lsat_1_v5_gn_4_168041 Lsat_1_v5_gn_4_172501
Lsat_1_v5_gn_4_176980 Lsat_1_v5_gn_4_178361 Lsat_1_v5_gn_4_181721 Lsat_1_v5_gn_4_182500 Lsat_1_v5_gn_4_182701 Lsat_1_v5_gn_4_185640 Lsat_1_v5_gn_4_18921 Lsat_1_v5_gn_4_19920 Lsat_1_v5_gn_4_23340 Lsat_1_v5_gn_4_29981 Lsat_1_v5_gn_4_32000 Lsat_1_v5_gn_4_32061 Lsat_1_v5_gn_4_32141 Lsat_1_v5_gn_4_34641 Lsat_1_v5_gn_4_49720 Lsat_1_v5_gn_4_50080 Lsat_1_v5_gn_4_52420 Lsat_1_v5_gn_4_54061 Lsat_1_v5_gn_4_5421 Lsat_1_v5_gn_4_54361 Lsat_1_v5_gn_4_59160 Lsat_1_v5_gn_4_6101 Lsat_1_v5_gn_4_61141 Lsat_1_v5_gn_4_61261 Lsat_1_v5_gn_4_61441
Lsat_1_v5_gn_4_63280 Lsat_1_v5_gn_4_70420 Lsat_1_v5_gn_4_7680 Lsat_1_v5_gn_4_78460 Lsat_1_v5_gn_4_78480 Lsat_1_v5_gn_4_84680 Lsat_1_v5_gn_4_84721 Lsat_1_v5_gn_4_85180 Lsat_1_v5_gn_4_85760 Lsat_1_v5_gn_4_92061 Lsat_1_v5_gn_4_94700 Lsat_1_v5_gn_4_95001 Lsat_1_v5_gn_4_97000 Lsat_1_v5_gn_5_103081 Lsat_1_v5_gn_5_103920 Lsat_1_v5_gn_5_109341 Lsat_1_v5_gn_5_109460 Lsat_1_v5_gn_5_109840 Lsat_1_v5_gn_5_109940 Lsat_1_v5_gn_5_110341 Lsat_1_v5_gn_5_112181 Lsat_1_v5_gn_5_113220 Lsat_1_v5_gn_5_113280 Lsat_1_v5_gn_5_117920 Lsat_1_v5_gn_5_120261
Lsat_1_v5_gn_5_122520 Lsat_1_v5_gn_5_125381 Lsat_1_v5_gn_5_130480 Lsat_1_v5_gn_5_134160 Lsat_1_v5_gn_5_136401 Lsat_1_v5_gn_5_140441 Lsat_1_v5_gn_5_140700 Lsat_1_v5_gn_5_146340 Lsat_1_v5_gn_5_149981 Lsat_1_v5_gn_5_153840 Lsat_1_v5_gn_5_154920 Lsat_1_v5_gn_5_15861 Lsat_1_v5_gn_5_17020 Lsat_1_v5_gn_5_175581 Lsat_1_v5_gn_5_176701 Lsat_1_v5_gn_5_176761 Lsat_1_v5_gn_5_176800 Lsat_1_v5_gn_5_178201 Lsat_1_v5_gn_5_180180 Lsat_1_v5_gn_5_181140 Lsat_1_v5_gn_5_18841 Lsat_1_v5_gn_5_188780 Lsat_1_v5_gn_5_21580 Lsat_1_v5_gn_5_22901 Lsat_1_v5_gn_5_24441
Lsat_1_v5_gn_5_24760 Lsat_1_v5_gn_5_24941 Lsat_1_v5_gn_5_25381 Lsat_1_v5_gn_5_25740 Lsat_1_v5_gn_5_25761 Lsat_1_v5_gn_5_27061 Lsat_1_v5_gn_5_37781 Lsat_1_v5_gn_5_40941 Lsat_1_v5_gn_5_43841 Lsat_1_v5_gn_5_45600 Lsat_1_v5_gn_5_47461 Lsat_1_v5_gn_5_59080 Lsat_1_v5_gn_5_62301 Lsat_1_v5_gn_5_62601 Lsat_1_v5_gn_5_62800 Lsat_1_v5_gn_5_62840 Lsat_1_v5_gn_5_71141 Lsat_1_v5_gn_5_73220 Lsat_1_v5_gn_5_73240 Lsat_1_v5_gn_5_73280 Lsat_1_v5_gn_5_75081 Lsat_1_v5_gn_5_75101 Lsat_1_v5_gn_5_75180 Lsat_1_v5_gn_5_77140 Lsat_1_v5_gn_5_77180
Lsat_1_v5_gn_5_78901 Lsat_1_v5_gn_5_78940 Lsat_1_v5_gn_5_8121 Lsat_1_v5_gn_5_82881 Lsat_1_v5_gn_5_89861 Lsat_1_v5_gn_5_90060 Lsat_1_v5_gn_5_9040 Lsat_1_v5_gn_5_91161 Lsat_1_v5_gn_5_91281 Lsat_1_v5_gn_5_96741 Lsat_1_v5_gn_5_98941 Lsat_1_v5_gn_6_103521 Lsat_1_v5_gn_6_106100 Lsat_1_v5_gn_6_10980 Lsat_1_v5_gn_6_114100 Lsat_1_v5_gn_6_114120 Lsat_1_v5_gn_6_13540 Lsat_1_v5_gn_6_17901 Lsat_1_v5_gn_6_19801 Lsat_1_v5_gn_6_19821 Lsat_1_v5_gn_6_28220 Lsat_1_v5_gn_6_35701 Lsat_1_v5_gn_6_35721 Lsat_1_v5_gn_6_41981 Lsat_1_v5_gn_6_42080
Lsat_1_v5_gn_6_42521 Lsat_1_v5_gn_6_44121 Lsat_1_v5_gn_6_53141 Lsat_1_v5_gn_6_57180 Lsat_1_v5_gn_6_58740 Lsat_1_v5_gn_6_61961 Lsat_1_v5_gn_6_67340 Lsat_1_v5_gn_6_7060 Lsat_1_v5_gn_6_7540 Lsat_1_v5_gn_6_8140 Lsat_1_v5_gn_6_82180 Lsat_1_v5_gn_6_86400 Lsat_1_v5_gn_6_86420 Lsat_1_v5_gn_6_8680 Lsat_1_v5_gn_6_8700 Lsat_1_v5_gn_6_89400 Lsat_1_v5_gn_6_90100 Lsat_1_v5_gn_6_90160 Lsat_1_v5_gn_6_90200 Lsat_1_v5_gn_6_90220 Lsat_1_v5_gn_6_90820 Lsat_1_v5_gn_6_93621 Lsat_1_v5_gn_6_95101 Lsat_1_v5_gn_6_96620 Lsat_1_v5_gn_7_114520
Lsat_1_v5_gn_7_15080 Lsat_1_v5_gn_7_15100 Lsat_1_v5_gn_7_22980 Lsat_1_v5_gn_7_26300 Lsat_1_v5_gn_7_27640 Lsat_1_v5_gn_7_28840 Lsat_1_v5_gn_7_30280 Lsat_1_v5_gn_7_31141 Lsat_1_v5_gn_7_31721 Lsat_1_v5_gn_7_33200 Lsat_1_v5_gn_7_35140 Lsat_1_v5_gn_7_38980 Lsat_1_v5_gn_7_39601 Lsat_1_v5_gn_7_42500 Lsat_1_v5_gn_7_49821 Lsat_1_v5_gn_7_55701 Lsat_1_v5_gn_7_58040 Lsat_1_v5_gn_7_58620 Lsat_1_v5_gn_7_61980 Lsat_1_v5_gn_7_62000 Lsat_1_v5_gn_7_66520 Lsat_1_v5_gn_7_68021 Lsat_1_v5_gn_7_82860 Lsat_1_v5_gn_7_84820 Lsat_1_v5_gn_7_84860
Lsat_1_v5_gn_7_85281 Lsat_1_v5_gn_7_89740 Lsat_1_v5_gn_7_91320 Lsat_1_v5_gn_7_91860 Lsat_1_v5_gn_7_9300 Lsat_1_v5_gn_7_94520 Lsat_1_v5_gn_8_104261 Lsat_1_v5_gn_8_105101 Lsat_1_v5_gn_8_110081 Lsat_1_v5_gn_8_110101 Lsat_1_v5_gn_8_115380 Lsat_1_v5_gn_8_115421 Lsat_1_v5_gn_8_115501 Lsat_1_v5_gn_8_116441 Lsat_1_v5_gn_8_116461 Lsat_1_v5_gn_8_116481 Lsat_1_v5_gn_8_120680 Lsat_1_v5_gn_8_123961 Lsat_1_v5_gn_8_141661 Lsat_1_v5_gn_8_142340 Lsat_1_v5_gn_8_149401 Lsat_1_v5_gn_8_151441 Lsat_1_v5_gn_8_153541 Lsat_1_v5_gn_8_157341 Lsat_1_v5_gn_8_160521
Lsat_1_v5_gn_8_161920 Lsat_1_v5_gn_8_166941 Lsat_1_v5_gn_8_17600 Lsat_1_v5_gn_8_18560 Lsat_1_v5_gn_8_18580 Lsat_1_v5_gn_8_18720 Lsat_1_v5_gn_8_19940 Lsat_1_v5_gn_8_20001 Lsat_1_v5_gn_8_20140 Lsat_1_v5_gn_8_21161 Lsat_1_v5_gn_8_26201 Lsat_1_v5_gn_8_29480 Lsat_1_v5_gn_8_33100 Lsat_1_v5_gn_8_38360 Lsat_1_v5_gn_8_3921 Lsat_1_v5_gn_8_3941 Lsat_1_v5_gn_8_42980 Lsat_1_v5_gn_8_48101 Lsat_1_v5_gn_8_50200 Lsat_1_v5_gn_8_5201 Lsat_1_v5_gn_8_560 Lsat_1_v5_gn_8_56120 Lsat_1_v5_gn_8_56181 Lsat_1_v5_gn_8_620 Lsat_1_v5_gn_8_64701
Lsat_1_v5_gn_8_64981 Lsat_1_v5_gn_8_6621 Lsat_1_v5_gn_8_69380 Lsat_1_v5_gn_8_71240 Lsat_1_v5_gn_8_71700 Lsat_1_v5_gn_8_71760 Lsat_1_v5_gn_8_71800 Lsat_1_v5_gn_8_71860 Lsat_1_v5_gn_8_73821 Lsat_1_v5_gn_8_77500 Lsat_1_v5_gn_8_7961 Lsat_1_v5_gn_8_8420 Lsat_1_v5_gn_8_85400 Lsat_1_v5_gn_8_88100 Lsat_1_v5_gn_8_90020 Lsat_1_v5_gn_8_9260 Lsat_1_v5_gn_8_98201 Lsat_1_v5_gn_9_104140 Lsat_1_v5_gn_9_107000 Lsat_1_v5_gn_9_110220 Lsat_1_v5_gn_9_110240 Lsat_1_v5_gn_9_112280 Lsat_1_v5_gn_9_115821 Lsat_1_v5_gn_9_12141 Lsat_1_v5_gn_9_123180
Lsat_1_v5_gn_9_1240 Lsat_1_v5_gn_9_124360 Lsat_1_v5_gn_9_124900 Lsat_1_v5_gn_9_13880 Lsat_1_v5_gn_9_22560 Lsat_1_v5_gn_9_23621 Lsat_1_v5_gn_9_23940 Lsat_1_v5_gn_9_28860 Lsat_1_v5_gn_9_30021 Lsat_1_v5_gn_9_4161 Lsat_1_v5_gn_9_43240 Lsat_1_v5_gn_9_4800 Lsat_1_v5_gn_9_48481 Lsat_1_v5_gn_9_54280 Lsat_1_v5_gn_9_65040 Lsat_1_v5_gn_9_68220 Lsat_1_v5_gn_9_68641 Lsat_1_v5_gn_9_69841 Lsat_1_v5_gn_9_69901 Lsat_1_v5_gn_9_69981 Lsat_1_v5_gn_9_70180 Lsat_1_v5_gn_9_70241 Lsat_1_v5_gn_9_76100 Lsat_1_v5_gn_9_82301 Lsat_1_v5_gn_9_87421
Lsat_1_v5_gn_9_91161

Protein homeostasis > protein repair (1):
- Lsat_1_v5_gn_4_78581
